phenylethanol biosynthesis in Halopteris paniculata
Subsystem of phaeogem Halopteris paniculata, a genome-scale metabolic model of Halopteris paniculata. It holds 3 reactions and 27 genes.

1. L-Phenylalanine carboxy-lyase (PHENYLALANINE-DECARBOXYLASE-RXN)
   L-phenylalanine + H+ -> 2-phenylethylamine + CO2  (cytosol)
   Genes: (H_paniculata_contig5361_12783_1) or (H_paniculata_contig2355_6363_1 and H_paniculata_contig2355_6361_1) or (H_paniculata_contig117_1083_1) or (H_paniculata_contig1277_1738_1) or (H_paniculata_contig3687_9736_1 and H_paniculata_contig58600_13464_1) or (H_paniculata_contig117_1084_1) or (H_paniculata_contig3687_9736_1) or (H_paniculata_contig117_1084_1 and H_paniculata_contig117_1083_1) or (H_paniculata_contig58600_13464_1)

2. phenylethylamine oxidase (RXN-10817)
   2-phenylethylamine + dioxygen + H2O -> phenylacetaldehyde + ammonium + hydrogen peroxide  (cytosol)
   Genes: (H_paniculata_contig1216_1371_1) or (H_paniculata_contig2346_6334_1) or (H_paniculata_contig366_9681_1) or (H_paniculata_contig38398_10055_1) or (H_paniculata_contig13646_2246_1) or (H_paniculata_contig12242_1428_1 and H_paniculata_contig7036_14990_1 and H_paniculata_contig28254_7718_1) or (H_paniculata_contig6324_14117_1)

3. Phenylethylalcohol:NAD+ oxidoreductase (RXN-7700)
   2-phenylethanol + NAD+ <-> H+ + phenylacetaldehyde + NADH  (cytosol)
   Genes: (H_paniculata_contig18579_4587_1) or (H_paniculata_contig541_12851_1) or (H_paniculata_contig4610_11524_1) or (H_paniculata_contig9679_17358_1) or (H_paniculata_contig59450_13581_1) or (H_paniculata_contig34531_9216_1) or (H_paniculata_contig42378_10835_1) or (H_paniculata_contig5880_13499_1) or (H_paniculata_contig34531_9216_1 and H_paniculata_contig9679_17358_1) or (H_paniculata_contig2911_7940_1) or (H_paniculata_contig59450_13581_1 and H_paniculata_contig18579_4587_1) or (H_paniculata_contig19107_4793_1)

Genes: H_paniculata_contig5361_12783_1, H_paniculata_contig2355_6363_1, H_paniculata_contig2355_6361_1, H_paniculata_contig117_1083_1, H_paniculata_contig1277_1738_1, H_paniculata_contig3687_9736_1, H_paniculata_contig58600_13464_1, H_paniculata_contig117_1084_1, H_paniculata_contig1216_1371_1, H_paniculata_contig2346_6334_1, H_paniculata_contig366_9681_1, H_paniculata_contig38398_10055_1, H_paniculata_contig13646_2246_1, H_paniculata_contig12242_1428_1, H_paniculata_contig7036_14990_1, H_paniculata_contig28254_7718_1, H_paniculata_contig6324_14117_1, H_paniculata_contig18579_4587_1, H_paniculata_contig541_12851_1, H_paniculata_contig4610_11524_1, H_paniculata_contig9679_17358_1, H_paniculata_contig59450_13581_1, H_paniculata_contig34531_9216_1, H_paniculata_contig42378_10835_1, H_paniculata_contig5880_13499_1, H_paniculata_contig2911_7940_1, H_paniculata_contig19107_4793_1